Peptidoglycan biosynthesis in Tumebacillus flagellatus

Class: Cell wall biogenesis. Proteins placed by automatic annotation (unreviewed entries).

Member: D-alanine--D-alanine ligase (EC 6.3.2.4). Genes: ddl (EL26_00945, A0A074LXK4)
  2 D-alanine + ATP = D-alanyl-D-alanine + ADP + phosphate + H(+) [RHEA:11224]
Member: UDP-N-acetylmuramate dehydrogenase (EC 1.3.1.98). Genes: murB (EL26_10820, A0A074LQ21)
  UDP-N-acetyl-alpha-D-muramate + NADP(+) = UDP-N-acetyl-3-O-(1-carboxyvinyl)-alpha-D-glucosamine + NADPH + H(+) [RHEA:12248]
Member: glutamate racemase (EC 5.1.1.3). Genes: murI (EL26_00025, A0A074LVH1)
  L-glutamate = D-glutamate [RHEA:12813]
Member: UDP-N-acetylmuramoyl-L-alanine--D-glutamate ligase (EC 6.3.2.9). Genes: murD (EL26_10830, A0A074LM59)
  UDP-N-acetyl-alpha-D-muramoyl-L-alanine + D-glutamate + ATP = UDP-N-acetyl-alpha-D-muramoyl-L-alanyl-D-glutamate + ADP + phosphate + H(+) [RHEA:16429]
Member: UDP-N-acetylglucosamine 1-carboxyvinyltransferase (EC 2.5.1.7). Genes: murA (EL26_18605, A0A074LMV1), murA (EL26_10815, A0A074LTP5), murA (EL26_10120, A0A074LTZ5)
  phosphoenolpyruvate + UDP-N-acetyl-alpha-D-glucosamine = UDP-N-acetyl-3-O-(1-carboxyvinyl)-alpha-D-glucosamine + phosphate [RHEA:18681]
Member: UDP-N-acetylmuramate--L-alanine ligase (EC 6.3.2.8). Genes: murC (EL26_09685, A0A074LU78), murC (EL26_03845, A0A074LVT7)
  UDP-N-acetyl-alpha-D-muramate + L-alanine + ATP = UDP-N-acetyl-alpha-D-muramoyl-L-alanine + ADP + phosphate + H(+) [RHEA:23372]
Member: UDP-N-acetylmuramoyl-L-alanyl-D-glutamate--2,6-diaminopimelate ligase (EC 6.3.2.13). Genes: murE (EL26_10845, A0A074LQ26)
  UDP-N-acetyl-alpha-D-muramoyl-L-alanyl-D-glutamate + meso-2,6-diaminopimelate + ATP = UDP-N-acetyl-alpha-D-muramoyl-L-alanyl-gamma-D-glutamyl-meso-2,6-diaminopimelate + ADP + phosphate + H(+) [RHEA:23676]
Member: UDP-N-acetylmuramoyl-tripeptide--D-alanyl-D-alanine ligase (EC 6.3.2.10). Genes: murF (EL26_10840, A0A074LTP8)
  D-alanyl-D-alanine + UDP-N-acetyl-alpha-D-muramoyl-L-alanyl-gamma-D-glutamyl-meso-2,6-diaminopimelate + ATP = UDP-N-acetyl-alpha-D-muramoyl-L-alanyl-gamma-D-glutamyl-meso-2,6-diaminopimeloyl-D-alanyl-D-alanine + ADP + phosphate + H(+) [RHEA:28374]
Member: phospho-N-acetylmuramoyl-pentapeptide-transferase (EC 2.7.8.13). Genes: mraY (EL26_10835, A0A074MB79)
  UDP-N-acetyl-alpha-D-muramoyl-L-alanyl-gamma-D-glutamyl-meso-2,6-diaminopimeloyl-D-alanyl-D-alanine + di-trans,octa-cis-undecaprenyl phosphate = di-trans,octa-cis-undecaprenyl diphospho-N-acetyl-alpha-D-muramoyl-L-alanyl-D-glutamyl-meso-2,6-diaminopimeloyl-D-alanyl-D-alanine + UMP [RHEA:28386]
Member: undecaprenyldiphospho-muramoylpentapeptide beta-N-acetylglucosaminyltransferase (EC 2.4.1.227). Genes: murG (EL26_00620, A0A074LYL3)
  di-trans,octa-cis-undecaprenyl diphospho-N-acetyl-alpha-D-muramoyl-L-alanyl-D-glutamyl-meso-2,6-diaminopimeloyl-D-alanyl-D-alanine + UDP-N-acetyl-alpha-D-glucosamine = di-trans,octa-cis-undecaprenyl diphospho-[N-acetyl-alpha-D-glucosaminyl-(1->4)]-N-acetyl-alpha-D-muramoyl-L-alanyl-D-glutamyl-meso-2,6-diaminopimeloyl-D-alanyl-D-alanine + UDP + H(+) [RHEA:31227]
Member: lipid II isoglutaminyl synthase (glutamine-hydrolyzing) (EC 6.3.5.13); glutaminase (EC 3.5.1.2). Genes: gatD (EL26_15925, A0A074LJB0)
  beta-D-GlcNAc-(1->4)-Mur2Ac(oyl-L-Ala-gamma-D-Glu-L-Lys-D-Ala-D-Ala)-di-trans,octa-cis-undecaprenyl diphosphate + L-glutamine + ATP + H2O = beta-D-GlcNAc-(1->4)-Mur2Ac(oyl-L-Ala-D-isoglutaminyl-L-Lys-D-Ala-D-Ala)-di-trans,octa-cis-undecaprenyl diphosphate + L-glutamate + ADP + phosphate + H(+) [RHEA:57928]
  L-glutamine + H2O = L-glutamate + NH4(+) [RHEA:15889]
Member: lipid II isoglutaminyl synthase (glutamine-hydrolyzing) (EC 6.3.5.13). Genes: murT (EL26_15930, A0A074M8F9)
  beta-D-GlcNAc-(1->4)-Mur2Ac(oyl-L-Ala-gamma-D-Glu-L-Lys-D-Ala-D-Ala)-di-trans,octa-cis-undecaprenyl diphosphate + L-glutamine + ATP + H2O = beta-D-GlcNAc-(1->4)-Mur2Ac(oyl-L-Ala-D-isoglutaminyl-L-Lys-D-Ala-D-Ala)-di-trans,octa-cis-undecaprenyl diphosphate + L-glutamate + ADP + phosphate + H(+) [RHEA:57928]
  beta-D-GlcNAc-(1->4)-Mur2Ac(oyl-L-Ala-gamma-D-O-P-Glu-L-Lys-D-Ala-D-Ala)-di-trans,octa-cis-undecaprenyl diphosphate + NH4(+) = beta-D-GlcNAc-(1->4)-Mur2Ac(oyl-L-Ala-D-isoglutaminyl-L-Lys-D-Ala-D-Ala)-di-trans,octa-cis-undecaprenyl diphosphate + phosphate + H(+) [RHEA:57932]
  beta-D-GlcNAc-(1->4)-Mur2Ac(oyl-L-Ala-gamma-D-Glu-L-Lys-D-Ala-D-Ala)-di-trans,octa-cis-undecaprenyl diphosphate + ATP = beta-D-GlcNAc-(1->4)-Mur2Ac(oyl-L-Ala-gamma-D-O-P-Glu-L-Lys-D-Ala-D-Ala)-di-trans,octa-cis-undecaprenyl diphosphate + ADP [RHEA:59488]
Other members. Genes: EL26_15850 (A0A074LJQ0), EL26_22410 (A0A074LKR9), EL26_15945 (A0A074LP49), EL26_15865 (A0A074LRD1), EL26_12405 (A0A074LSU2), EL26_04470 (A0A074LUR9), EL26_04340 (A0A074LW99), EL26_00250 (A0A074LY29)
